Organism: Mus musculus (translated from human by orthology)
Evidence: text mining, prediction, high-throughput screens or automatic expansion of pathway diagrams; not curated as such by hand

Text-mined or predicted regulation:
- Ins1 (Insulin-1) acts on [this gene product] [REACH; PMID 28223413]
- Ins2 (Insulin-2) acts on [this gene product] [REACH; PMID 28223413]
- Mark2 acts on [this gene product] [REACH, Sparser; PMID 33596087]
- Transcription factors without a cited paper, each regulates transcription of [this gene product]: Ctcf, Stat1 [PAZAR, DoRothEA confidence D]; E2f1, E2f2 [RegNetwork, TRED, DoRothEA confidence D]; Elk4 [ENCODE-proximal]; Ets1 [JASPAR, PAZAR, DoRothEA confidence C]; Glyr1 [ReMap, DoRothEA confidence D]
- Phosphorylation at Ser53 by Ins1 [REACH; PMID 28223413]; Ins2 [REACH; PMID 28223413]; [this gene product] [REACH; PMID 28223413]

Target: Med17
Identifier: Q8VCD5
Protein name: Mediator of RNA polymerase II transcription subunit 17